A KEGG organism pathway
Organism: Pungitius pungitius (ninespine stickleback) (Eukaryotes > Animals > Fishes > other Teleostei)
Genes are placed on KEGG's reference pathway by orthology. The organism may not use every step.

Reactions
  Phenylpyruvate <=> L-Phenylalanine. L-Phenylalanine + 2-Oxoglutarate <=> Phenylpyruvate + L-Glutamate (R00694, EC 2.6.1.1, 2.6.1.5). Catalysed by tyrosine aminotransferase: tat (119195931); aspartate aminotransferase, cytoplasmic: got1 (119214194), 119218019, got1l1 (119224573); aspartate aminotransferase, mitochondrial: 119229772.
  3-(4-Hydroxyphenyl)pyruvate <=> L-Tyrosine. L-Tyrosine + 2-Oxoglutarate <=> 3-(4-Hydroxyphenyl)pyruvate + L-Glutamate (R00734, EC 2.6.1.1, 2.6.1.5). Catalysed by tyrosine aminotransferase: tat; aspartate aminotransferase, cytoplasmic: got1, 119218019, got1l1; aspartate aminotransferase, mitochondrial: 119229772.
  L-Phenylalanine => Phenylpyruvate. L-Phenylalanine + H2O + Oxygen <=> Phenylpyruvate + Ammonia + Hydrogen peroxide (R00689, EC 1.4.3.2). Catalysed by L-amino-acid oxidase: il4i1 (119209117), 119222932.
  L-Phenylalanine => L-Tyrosine. Tetrahydrobiopterin + L-Phenylalanine + Oxygen <=> Dihydrobiopterin + L-Tyrosine + H2O (R01795, EC 1.14.16.1). Catalysed by phenylalanine-4-hydroxylase: pah (119210572).
  L-Tyrosine => 3-(4-Hydroxyphenyl)pyruvate. L-Tyrosine + H2O + Oxygen <=> 3-(4-Hydroxyphenyl)pyruvate + Ammonia + Hydrogen peroxide (R00729, EC 1.4.3.2). Catalysed by L-amino-acid oxidase: il4i1, 119222932.

Name of this pathway: Phenylalanine, tyrosine and tryptophan biosynthesis - Pungitius pungitius (ninespine stickleback)
KEGG pathway ppug00400
Class: Metabolism > Amino acid metabolism
